Polypeptide chain elongation in Herbinix luporum

Class: Protein biosynthesis. Proteins placed by automatic annotation (unreviewed entries).

Other members. Genes: efp (SD1D_1739, A0A0K8J766)
